L-proline biosynthesis in Tepidimonas alkaliphilus

Class: Amino-acid biosynthesis. Proteins placed by automatic annotation (unreviewed entries).

Sub-pathway: L-glutamate 5-semialdehyde from L-glutamate
Step 1 of 2: glutamate 5-kinase (EC 2.7.2.11). Genes: proB (Talka_00473, A0A554WB62)
  L-glutamate + ATP = L-glutamyl 5-phosphate + ADP [RHEA:14877]
Step 2 of 2: glutamate-5-semialdehyde dehydrogenase (EC 1.2.1.41). Genes: proA_2 (Talka_01568, A0A554W7D6)
  L-glutamate 5-semialdehyde + phosphate + NADP(+) = L-glutamyl 5-phosphate + NADPH + H(+) [RHEA:19541]

Sub-pathway: L-proline from L-glutamate 5-semialdehyde
Step 1 of 1: pyrroline-5-carboxylate reductase (EC 1.5.1.2). Genes: proC (Talka_02175, A0A554W4C1)
  L-proline + NAD(+) = (S)-1-pyrroline-5-carboxylate + NADH + 2 H(+) [RHEA:14105]
  L-proline + NADP(+) = (S)-1-pyrroline-5-carboxylate + NADPH + 2 H(+) [RHEA:14109]
